Set: GLYCOSYLTRANSFERASES_GT1
Species: Gossypium arboreum
Database: PlantGSEA
Description: GT1 GlycosylTransferases

Genes (198):
Cotton_A_00951 Cotton_A_00952 Cotton_A_00955 Cotton_A_00956 Cotton_A_00957 Cotton_A_01082 Cotton_A_01083 Cotton_A_01084 Cotton_A_01634 Cotton_A_02089 Cotton_A_03025 Cotton_A_03231 Cotton_A_03796 Cotton_A_03797 Cotton_A_03798 Cotton_A_04186 Cotton_A_04239 Cotton_A_04356 Cotton_A_04435 Cotton_A_04771 Cotton_A_05004 Cotton_A_05008 Cotton_A_05205 Cotton_A_05514 Cotton_A_05635
Cotton_A_05768 Cotton_A_06065 Cotton_A_06066 Cotton_A_06067 Cotton_A_06216 Cotton_A_06248 Cotton_A_06368 Cotton_A_07455 Cotton_A_07951 Cotton_A_08326 Cotton_A_08782 Cotton_A_08783 Cotton_A_09338 Cotton_A_09346 Cotton_A_09347 Cotton_A_09348 Cotton_A_09349 Cotton_A_09567 Cotton_A_09756 Cotton_A_10481 Cotton_A_10482 Cotton_A_10483 Cotton_A_10761 Cotton_A_10866 Cotton_A_10867
Cotton_A_11263 Cotton_A_11550 Cotton_A_11551 Cotton_A_11552 Cotton_A_11659 Cotton_A_11737 Cotton_A_11738 Cotton_A_11739 Cotton_A_12994 Cotton_A_12995 Cotton_A_13357 Cotton_A_13359 Cotton_A_13512 Cotton_A_13520 Cotton_A_13521 Cotton_A_13522 Cotton_A_13523 Cotton_A_13524 Cotton_A_13525 Cotton_A_13526 Cotton_A_14385 Cotton_A_14386 Cotton_A_14387 Cotton_A_14388 Cotton_A_14389
Cotton_A_14716 Cotton_A_14878 Cotton_A_15231 Cotton_A_15233 Cotton_A_15359 Cotton_A_15501 Cotton_A_15502 Cotton_A_15801 Cotton_A_15823 Cotton_A_15871 Cotton_A_16278 Cotton_A_17425 Cotton_A_17560 Cotton_A_17773 Cotton_A_17774 Cotton_A_18287 Cotton_A_18306 Cotton_A_18721 Cotton_A_19296 Cotton_A_19647 Cotton_A_19649 Cotton_A_19650 Cotton_A_19656 Cotton_A_19657 Cotton_A_19798
Cotton_A_19799 Cotton_A_19800 Cotton_A_19801 Cotton_A_20015 Cotton_A_20017 Cotton_A_20100 Cotton_A_20101 Cotton_A_20102 Cotton_A_20302 Cotton_A_20304 Cotton_A_20305 Cotton_A_20306 Cotton_A_20489 Cotton_A_20929 Cotton_A_20931 Cotton_A_20932 Cotton_A_20997 Cotton_A_20998 Cotton_A_20999 Cotton_A_21000 Cotton_A_21564 Cotton_A_21565 Cotton_A_21566 Cotton_A_22314 Cotton_A_22315
Cotton_A_22345 Cotton_A_22347 Cotton_A_22683 Cotton_A_22991 Cotton_A_22992 Cotton_A_23336 Cotton_A_23337 Cotton_A_23338 Cotton_A_23340 Cotton_A_23341 Cotton_A_23343 Cotton_A_23344 Cotton_A_23345 Cotton_A_23347 Cotton_A_23348 Cotton_A_23699 Cotton_A_24822 Cotton_A_24840 Cotton_A_24995 Cotton_A_25228 Cotton_A_25229 Cotton_A_25231 Cotton_A_25284 Cotton_A_25948 Cotton_A_26061
Cotton_A_26500 Cotton_A_26659 Cotton_A_26734 Cotton_A_26735 Cotton_A_26834 Cotton_A_26836 Cotton_A_27299 Cotton_A_27987 Cotton_A_28338 Cotton_A_28822 Cotton_A_28865 Cotton_A_28867 Cotton_A_28868 Cotton_A_29096 Cotton_A_29734 Cotton_A_29735 Cotton_A_29922 Cotton_A_30178 Cotton_A_30179 Cotton_A_31040 Cotton_A_31041 Cotton_A_31877 Cotton_A_32022 Cotton_A_32170 Cotton_A_32172
Cotton_A_32174 Cotton_A_32220 Cotton_A_32787 Cotton_A_33655 Cotton_A_33793 Cotton_A_33940 Cotton_A_34018 Cotton_A_34019 Cotton_A_35432 Cotton_A_35433 Cotton_A_35450 Cotton_A_35461 Cotton_A_35462 Cotton_A_35728 Cotton_A_36264 Cotton_A_36926 Cotton_A_38698 Cotton_A_39476 Cotton_A_40063 Cotton_A_40317 Cotton_A_41002 Cotton_A_41204 Cotton_A_41221
